Organism: Secale cereale
Source: MapMan bin assignment (PLAZA 5.0)

Genes assigned to this bin (1):
- GWHGASIY032752

MapMan bin: Protein biosynthesis > organelle machinery > plastidial ribosome > large ribosomal subunit proteome > component psRPL1
Identifier: 17.7.2.1.1
Parent bin: Protein biosynthesis > organelle machinery > plastidial ribosome > large ribosomal subunit proteome
